A KEGG organism pathway
Organism: Curtobacterium aetherium (Prokaryotes > Bacteria > Actinomycetota > Curtobacterium)
Derived from the reference map by orthology, which does not show that the pathway is active here.
Only part of this genome's gene assignments is listed here.

[Reactions]
- L-Glutamate <=> Ammonia + 2-Oxoglutarate. L-Glutamate + NADP+ + H2O <=> 2-Oxoglutarate + Ammonia + NADPH + H+ (R00248, EC 1.4.1.13). Catalysed by glutamate synthase (NADPH) large chain: gltB (KM842_04680).
- L-Glutamine + 2-Oxoglutarate => L-Glutamate. 2 L-Glutamate + NADP+ <=> L-Glutamine + 2-Oxoglutarate + NADPH + H+ (R00114, EC 1.4.1.13). Catalysed by glutamate synthase (NADPH) large chain: gltB.
- L-Glutamate => L-Glutamine. ATP + L-Glutamate + Ammonia <=> ADP + Orthophosphate + L-Glutamine (R00253, EC 6.3.1.2). Catalysed by glutamine synthetase: glnA (KM842_05995), glnA (KM842_06020).
- L-Glutamine => Ammonia + L-Glutamate. L-Glutamine + H2O <=> L-Glutamate + Ammonia (R00256, EC 3.5.1.2, 6.3.5.5). Catalysed by carbamoyl-phosphate synthase large subunit: carB (KM842_04575); carbamoyl-phosphate synthase small subunit: carA (KM842_04570); phosphoribosylformylglycinamidine synthase subunit PurQ / glutaminase: purQ (KM842_10450).
- L-Glutamine => Carbamoyl phosphate. 2 ATP + L-Glutamine + HCO3- + H2O <=> 2 ADP + Orthophosphate + L-Glutamate + Carbamoyl phosphate (R00575, EC 6.3.5.5). Catalysed by carbamoyl-phosphate synthase large subunit: carB; carbamoyl-phosphate synthase small subunit: carA.
- L-Glutamine => D-Glucosamine 6-phosphate. L-Glutamine + D-Fructose 6-phosphate <=> L-Glutamate + D-Glucosamine 6-phosphate (R00768, EC 2.6.1.16). Catalysed by glutamine---fructose-6-phosphate transaminase (isomerizing): glmS (KM842_03895), glmS (KM842_14675).
- L-Glutamine => 5-Phosphoribosylamine. 5-Phosphoribosylamine + Diphosphate + L-Glutamate <=> L-Glutamine + 5-Phospho-alpha-D-ribose 1-diphosphate + H2O (R01072, EC 2.4.2.14). Catalysed by amidophosphoribosyltransferase: purF (KM842_10315).
- Pyruvate => L-Alanine. L-Alanine + NAD+ + H2O <=> Pyruvate + Ammonia + NADH + H+ (R00396, EC 1.4.1.1). Catalysed by alanine dehydrogenase: ald (KM842_01625).
- N6-(1,2-Dicarboxyethyl)-AMP => Fumarate. N6-(1,2-Dicarboxyethyl)-AMP <=> Fumarate + AMP (R01083, EC 4.3.2.2). Catalysed by adenylosuccinate lyase: purB (KM842_11550).
- N-(L-Arginino)succinate => Fumarate. N-(L-Arginino)succinate <=> Fumarate + L-Arginine (R01086, EC 4.3.2.1). Catalysed by argininosuccinate lyase: argH (KM842_15750).

This pathway is Alanine, aspartate and glutamate metabolism - Curtobacterium aetherium.
KEGG pathway cuf00250
Class: Metabolism > Amino acid metabolism
